A KEGG organism pathway
Organism: Rubrobacter marinus (Prokaryotes > Bacteria > Actinomycetota > Rubrobacter)
Genes are placed on KEGG's reference pathway by orthology. The organism may not use every step.

## Reactions
  Stearoyl-CoA => Oleoyl-CoA. Stearoyl-CoA + 2 Ferrocytochrome b5 + Oxygen + 2 H+ <=> Oleoyl-CoA + 2 Ferricytochrome b5 + 2 H2O (R02222, EC 1.14.19.1). Catalysed by stearoyl-CoA desaturase (Delta-9 desaturase): GBA65_04210.
  Palmitoyl-CoA => Palmitoleoyl-CoA. Palmitoyl-CoA + 2 Ferrocytochrome b5 + Oxygen + 2 H+ <=> Palmitoleoyl-CoA + 2 Ferricytochrome b5 + 2 H2O (R12173, EC 1.14.19.1). Catalysed by stearoyl-CoA desaturase (Delta-9 desaturase): GBA65_04210.

The pathway described above: Biosynthesis of unsaturated fatty acids - Rubrobacter marinus
KEGG pathway rmar01040
Class: Metabolism > Lipid metabolism
